RNA biosynthesis > DNA-dependent RNA polymerase complexes > RNA polymerase I complex > subunit NRPA1
Beta vulgaris subsp. vulgaris, MapMan bin assignment (MapMan store resource 534)

Identifier: 15.1.1.1
Parent bin: RNA biosynthesis > DNA-dependent RNA polymerase complexes > RNA polymerase I complex

Genes assigned to this bin (3):
- bv1_007130_qomq
- bv1_007210_xqgo
- bv_005160_kgnt
